A KEGG organism pathway
Organism: Neisseria weaveri (Prokaryotes > Bacteria > Betaproteobacteria > Neisseria)
Projected from a reference pathway through KEGG orthologs, so not all of it need apply to this organism.

[Reactions]
L-Arginine <=> D-Arginine (R00567, EC 5.1.1.10). Catalysed by amino-acid racemase: ygeA (SAMEA3174300_0457).
L-Alanine <=> D-Alanine (R00401, EC 5.1.1.1). Catalysed by alanine racemase: alr (SAMEA3174300_1153).
D-Alanine => D-Alanyl-D-alanine. ATP + 2 D-Alanine <=> ADP + Orthophosphate + D-Alanyl-D-alanine (R01150, EC 6.3.2.4). Catalysed by D-alanine-D-alanine ligase: ddl (SAMEA3174300_1584).
L-Glutamine <=> D-Glutamine (R00579, EC 5.1.1.10). Catalysed by amino-acid racemase: ygeA.
D-Glutamate => UDP-N-acetylmuramoyl-L-alanyl-D-glutamate. ATP + UDP-N-acetylmuramoyl-L-alanine + D-Glutamate <=> ADP + Orthophosphate + UDP-N-acetylmuramoyl-L-alanyl-D-glutamate (R02783, EC 6.3.2.9). Catalysed by UDP-N-acetylmuramoylalanine--D-glutamate ligase: murD (SAMEA3174300_1588).
L-Glutamate <=> D-Glutamate (R00260, EC 5.1.1.3). Catalysed by glutamate racemase: glr (SAMEA3174300_1255).
L-Serine <=> D-Serine (R00589, EC 5.1.1.10). Catalysed by amino-acid racemase: ygeA.
L-Ornithine <=> D-Ornithine (R00672, EC 5.1.1.10). Catalysed by amino-acid racemase: ygeA.
D-Phenylalanine => Phenylpyruvate. D-Phenylalanine + H2O + Quinone <=> Phenylpyruvate + Ammonia + Hydroquinone (R01374, EC 1.4.5.1). Catalysed by D-amino-acid dehydrogenase: thiO (SAMEA3174300_1152).
L-Cysteine <=> D-Cysteine (R00903, EC 5.1.1.10). Catalysed by amino-acid racemase: ygeA.
LL-2,6-Diaminoheptanedioate <=> meso-2,6-Diaminoheptanedioate (R02735, EC 5.1.1.7). Catalysed by diaminopimelate epimerase: dapF (SAMEA3174300_0868).
meso-2,6-Diaminoheptanedioate => L-Lysine. meso-2,6-Diaminoheptanedioate <=> L-Lysine + CO2 (R00451, EC 4.1.1.20). Catalysed by diaminopimelate decarboxylase: lysA_1 (SAMEA3174300_1645).
L-Lysine <=> D-Lysine (R00460, EC 5.1.1.10). Catalysed by amino-acid racemase: ygeA.

This pathway is D-Amino acid metabolism - Neisseria weaveri.
KEGG pathway nwe00470
Class: Metabolism > Metabolism of other amino acids
